Organism: Clostridium cavendishii DSM 21758. Proteins placed by automatic annotation (unreviewed entries).

Sub-pathway: L-valine from pyruvate
Step 1 of 4: acetolactate synthase (EC 2.2.1.6). Genes: SAMN02745163_00282 (A0A1M6B8A4), SAMN02745163_00288 (A0A1M6B938)
  2 pyruvate + H(+) = (2S)-2-acetolactate + CO2 [RHEA:25249]
Step 2 of 4: ketol-acid reductoisomerase (NADP(+)) (EC 1.1.1.86); ketol-acid reductoisomerase [NAD(P)(+)] (EC 1.1.1.383). Genes: ilvC (SAMN02745163_00281, A0A1M6B872)
  (2R)-2,3-dihydroxy-3-methylbutanoate + NADP(+) = (2S)-2-acetolactate + NADPH + H(+) [RHEA:22068]
  (2R,3R)-2,3-dihydroxy-3-methylpentanoate + NADP(+) = (S)-2-ethyl-2-hydroxy-3-oxobutanoate + NADPH + H(+) [RHEA:13493]
Step 3 of 4: dihydroxy-acid dehydratase (EC 4.2.1.9). Genes: ilvD (SAMN02745163_00283, A0A1M6B8V7)
  (2R)-2,3-dihydroxy-3-methylbutanoate = 3-methyl-2-oxobutanoate + H2O [RHEA:24809]
  (2R,3R)-2,3-dihydroxy-3-methylpentanoate = (S)-3-methyl-2-oxopentanoate + H2O [RHEA:27694]
Step 4 of 4: branched-chain-amino-acid transaminase (EC 2.6.1.42). Genes: SAMN02745163_00679 (A0A1M6DAX2)
  L-leucine + 2-oxoglutarate = 4-methyl-2-oxopentanoate + L-glutamate [RHEA:18321]
  L-isoleucine + 2-oxoglutarate = (S)-3-methyl-2-oxopentanoate + L-glutamate [RHEA:24801]
  L-valine + 2-oxoglutarate = 3-methyl-2-oxobutanoate + L-glutamate [RHEA:24813]

Pathway: L-valine biosynthesis (amino-acid biosynthesis) in Clostridium cavendishii DSM 21758.
